One subsystem of EMBL GEMs Colwellia agarivorans QM50, a genome-scale metabolic model of Colwellia agarivorans QM50: 5 reactions and 6 genes.
The model file names no subsystems; reactions are grouped by the subsystem or pathway that their identifiers have in BiGG, VMH, KEGG or MetaCyc, so a group may be only a fragment of its pathway.

- L-Glutamine + H2O => L-Glutamate + Ammonium in the periplasm. Glutaminase (EC 6.3.5.5), encoded by WP_077342180.1.
- ATP + L-Glutamate + Ammonium => ADP + L-Glutamine + H+ + Phosphate in the cytosol. Glutamine synthetase (EC 6.3.1.2), encoded by WP_077342462.1.
- L-Glutamine + H2O => L-Glutamate + Ammonium in the cytosol. Glutaminase (EC 6.3.5.5), encoded by WP_077338484.1.
- L-Glutamate + H2O + NAD+ => 2-Oxoglutarate + H+ + NADH + Ammonium in the cytosol. Glutamate dehydrogenase  NAD (EC 1.4.1.4), encoded by WP_077342784.1.
- 2-Oxoglutarate + L-Glutamine + H+ + NADPH => 2 L-Glutamate + NADP+ in the cytosol. Glutamate synthase (NADPH) (EC 1.4.1.13), encoded by WP_077342669.1 and WP_077342671.1.

Subsystem: Glutamate metabolism